Tetrahydrofolate biosynthesis in Limoniibacter endophyticus

Class: Cofactor biosynthesis. Proteins placed by automatic annotation (unreviewed entries).

Sub-pathway: 2-amino-4-hydroxy-6-hydroxymethyl-7,8-dihydropteridine diphosphate from 7,8-dihydroneopterin triphosphate
Step 3 of 4: dihydroneopterin aldolase (EC 4.1.2.25). Genes: GCM10010136_00550 (A0A8J3DKE5)
  7,8-dihydroneopterin = 6-hydroxymethyl-7,8-dihydropterin + glycolaldehyde [RHEA:10540]

Sub-pathway: 7,8-dihydrofolate from 2-amino-4-hydroxy-6-hydroxymethyl-7,8-dihydropteridine diphosphate and 4-aminobenzoate
Step 1 of 2: dihydropteroate synthase (EC 2.5.1.15). Genes: GCM10010136_00540 (A0A8J3DFA5)
  (7,8-dihydropterin-6-yl)methyl diphosphate + 4-aminobenzoate = 7,8-dihydropteroate + diphosphate [RHEA:19949]
Step 2 of 2: tetrahydrofolate synthase (EC 6.3.2.17). Genes: GCM10010136_10470 (A0A8J3GG61)
  (6S)-5,6,7,8-tetrahydrofolyl-(gamma-L-Glu)(n) + L-glutamate + ATP = (6S)-5,6,7,8-tetrahydrofolyl-(gamma-L-Glu)(n+1) + ADP + phosphate + H(+) [RHEA:10580]

Sub-pathway: 5,6,7,8-tetrahydrofolate from 7,8-dihydrofolate
Step 1 of 1: dihydrofolate reductase (EC 1.5.1.3). Genes: GCM10010136_25110 (A0A8J3DK18)
  (6S)-5,6,7,8-tetrahydrofolate + NADP(+) = 7,8-dihydrofolate + NADPH + H(+) [RHEA:15009]

Not placed at a step:
Other members. Genes: folK (GCM10010136_00560, A0A8J3DJ75)
